Galactose metabolism in Demequina sediminicola NBRC 105855
Subsystem of EMBL GEMs Demequina sediminicola NBRC 105855, a genome-scale metabolic model of Demequina sediminicola NBRC 105855. It holds 3 reactions and 1 gene.
The model file names no subsystems; reactions are grouped by the subsystem or pathway that their identifiers have in BiGG, VMH, KEGG or MetaCyc, so a group may be only a fragment of its pathway.

reaction | equation | compartment | EC | gene rule | PMID
GALT: Galactose 1 phosphate uridylyltransferase | Alpha-D-Galactose 1-phosphate + H+ + UTP ⇌ Diphosphate + UDPgalactose | cytosol | 2.7.7.64 | WP_062071088.1 | -
GLCAASE3: Beta-glucuronidase (tryptophanyl) | H2O + Tryptophanyl-beta-D-glucuronide → D-Glucuronate + H+ + L-Tryptophan | cytosol | - | - | -
GLCURT: Glucuronosyltransferase (tryptophanyl) | L-Tryptophan + UDP-D-glucuronate ⇌ UDP + Tryptophanyl-beta-D-glucuronide | cytosol | - | - | -